L-isoleucine biosynthesis in Yoonia tamlensis

Class: Amino-acid biosynthesis. Proteins placed by automatic annotation (unreviewed entries).

Sub-pathway: 2-oxobutanoate from pyruvate
Step 1 of 3: (R)-citramalate synthase (EC 2.3.3.21). Genes: SAMN04488005_1167 (A0A1I6G6S9)
  pyruvate + acetyl-CoA + H2O = (3R)-citramalate + CoA + H(+) [RHEA:19045]

Sub-pathway: L-isoleucine from 2-oxobutanoate
Step 1 of 4: acetolactate synthase (EC 2.2.1.6). Genes: SAMN04488005_1635 (A0A1I6GGL2), SAMN04488005_1633 (A0A1I6GGS1)
  2 pyruvate + H(+) = (2S)-2-acetolactate + CO2 [RHEA:25249]
Step 2 of 4: ketol-acid reductoisomerase (NADP(+)) (EC 1.1.1.86); ketol-acid reductoisomerase [NAD(P)(+)] (EC 1.1.1.383). Genes: ilvC (SAMN04488005_1857, A0A1I6GLP1)
  (2R)-2,3-dihydroxy-3-methylbutanoate + NADP(+) = (2S)-2-acetolactate + NADPH + H(+) [RHEA:22068]
  (2R,3R)-2,3-dihydroxy-3-methylpentanoate + NADP(+) = (S)-2-ethyl-2-hydroxy-3-oxobutanoate + NADPH + H(+) [RHEA:13493]
Step 3 of 4: dihydroxy-acid dehydratase (EC 4.2.1.9). Genes: ilvD (SAMN04488005_3158, A0A1I6HZN7)
  (2R,3R)-2,3-dihydroxy-3-methylpentanoate = (S)-3-methyl-2-oxopentanoate + H2O [RHEA:27694]
  (2R)-2,3-dihydroxy-3-methylbutanoate = 3-methyl-2-oxobutanoate + H2O [RHEA:24809]
Step 4 of 4: branched-chain-amino-acid transaminase (EC 2.6.1.42). Genes: ilvE (SAMN04488005_2537, A0A1I6HDE5)
  L-leucine + 2-oxoglutarate = 4-methyl-2-oxopentanoate + L-glutamate [RHEA:18321]
  L-valine + 2-oxoglutarate = 3-methyl-2-oxobutanoate + L-glutamate [RHEA:24813]
  L-isoleucine + 2-oxoglutarate = (S)-3-methyl-2-oxopentanoate + L-glutamate [RHEA:24801]
